Pathway: Pentose phosphate pathway - Clostridioides difficile 630
KEGG pathway pdc00030
Organism: Clostridioides difficile 630 (Prokaryotes > Bacteria > Clostridia > Clostridioides)
The steps and any description are KEGG's general ones. This genome's genes are matched to them by orthology.
Class: Metabolism > Carbohydrate metabolism

## Pentose phosphate pathway, non-oxidative phase, fructose-6P => ribose-5P (module M00007, complete in this genome)
Step 1: D-Fructose 6-phosphate + D-Glyceraldehyde 3-phosphate <=> D-Erythrose 4-phosphate + D-Xylulose 5-phosphate (R01067, EC 2.2.1.1). Catalysed by transketolase: tkt'1 (CDIF630_02559), tkt1 (CDIF630_02560), tkt'2 (CDIF630_03770), tkt2 (CDIF630_03771).
Step 2: D-Erythrose 4-phosphate + D-Fructose 6-phosphate <=> Sedoheptulose 7-phosphate + D-Glyceraldehyde 3-phosphate. Sedoheptulose 7-phosphate + D-Glyceraldehyde 3-phosphate <=> D-Erythrose 4-phosphate + D-Fructose 6-phosphate (R08575, EC 2.2.1.2). Catalysed by transaldolase: tal2 (CDIF630_02567).
Step 3: Sedoheptulose 7-phosphate + D-Glyceraldehyde 3-phosphate <=> D-Ribose 5-phosphate + D-Xylulose 5-phosphate (R01641, EC 2.2.1.1). Catalysed by transketolase: tkt'1, tkt1, tkt'2, tkt2.
Step 4: D-Xylulose 5-phosphate <=> D-Ribulose 5-phosphate. D-Ribulose 5-phosphate <=> D-Xylulose 5-phosphate (R01529, EC 5.1.3.1). Catalysed by ribulose-phosphate 3-epimerase: rpe1 (CDIF630_02557), rpe2 (CDIF630_02828).
Step 5: D-Ribulose 5-phosphate <=> D-Ribose 5-phosphate. D-Ribose 5-phosphate <=> D-Ribulose 5-phosphate (R01056, EC 5.3.1.6). Catalysed by ribose 5-phosphate isomerase B: rpiB1 (CDIF630_02558), rpiB2 (CDIF630_03791).

## Pentose phosphate pathway (Pentose phosphate cycle) (module M00004, partly present)
Step 1: beta-D-Glucose 6-phosphate => D-Glucono-1,5-lactone 6-phosphate. Reaction R02736 or R10907. No gene is listed for this step.
Step 2: D-Glucono-1,5-lactone 6-phosphate => 6-Phospho-D-gluconate. Reaction R02035. No gene is listed for this step.
Step 3: 6-Phospho-D-gluconate => D-Ribulose 5-phosphate. Reaction R01528 or R10221. No gene is listed for this step.
Step 4: D-Ribulose 5-phosphate <=> D-Xylulose 5-phosphate. Reaction R01529 (rpe1, rpe2), as in step 4 of module M00007.
Step 5: From the product of step 3: D-Ribulose 5-phosphate <=> D-Ribose 5-phosphate. Reaction R01056 (rpiB1, rpiB2), as in step 5 of module M00007.
Step 6: D-Ribose 5-phosphate + D-Xylulose 5-phosphate <=> Sedoheptulose 7-phosphate + D-Glyceraldehyde 3-phosphate. Reaction R01641 (tkt'1, tkt1, tkt'2, tkt2), as in step 3 of module M00007.
Step 7: Sedoheptulose 7-phosphate + D-Glyceraldehyde 3-phosphate <=> D-Erythrose 4-phosphate + D-Fructose 6-phosphate. Reaction R08575 (tal2), as in step 2 of module M00007.
Step 8: D-Erythrose 4-phosphate + D-Xylulose 5-phosphate <=> D-Fructose 6-phosphate + D-Glyceraldehyde 3-phosphate. Reaction R01067 (tkt'1, tkt1, tkt'2, tkt2), as in step 1 of module M00007.
Step 9: D-Fructose 6-phosphate <=> alpha-D-Glucose 6-phosphate. alpha-D-Glucose 6-phosphate <=> D-Fructose 6-phosphate (R13199, EC 5.3.1.9). Catalysed by glucose-6-phosphate isomerase: pgi (CDIF630_03585).
Step 10: alpha-D-Glucose 6-phosphate <=> beta-D-Glucose 6-phosphate (R02739, EC 5.3.1.9). Catalysed by glucose-6-phosphate isomerase: pgi.

## Formaldehyde assimilation, ribulose monophosphate pathway (module M00345, partly present)
Step 1: D-Ribulose 5-phosphate + Formaldehyde <=> D-arabino-Hex-3-ulose 6-phosphate. Reaction R05338. No gene is listed for this step.
Step 2: D-arabino-Hex-3-ulose 6-phosphate <=> D-Fructose 6-phosphate. Reaction R05339. No gene is listed for this step.
Step 3: D-Fructose 6-phosphate => D-Fructose 1,6-bisphosphate. ATP + D-Fructose 6-phosphate <=> ADP + D-Fructose 1,6-bisphosphate (R00756, EC 2.7.1.11). Catalysed by 6-phosphofructokinase 1: pfkA (CDIF630_03700); ATP-dependent phosphofructokinase / diphosphate-dependent phosphofructokinase: pfp (CDIF630_03394).
Step 4: D-Fructose 1,6-bisphosphate <=> D-Glyceraldehyde 3-phosphate. D-Fructose 1,6-bisphosphate <=> Glycerone phosphate + D-Glyceraldehyde 3-phosphate (R01068, EC 4.1.2.13). Catalysed by fructose-bisphosphate aldolase, class II: fba (CDIF630_00531), gatY2 (CDIF630_03420).

## Further reactions
* 2-Dehydro-3-deoxy-6-phospho-D-gluconate <=> D-Glyceraldehyde 3-phosphate + Pyruvate (R05605, EC 4.1.2.14). Catalysed by 2-dehydro-3-deoxyphosphogluconate aldolase / (4S)-4-hydroxy-2-oxoglutarate aldolase: CDIF630_03949.
* D-Ribose 5-phosphate <=> 5-Phospho-alpha-D-ribose 1-diphosphate. ATP + D-Ribose 5-phosphate <=> AMP + 5-Phospho-alpha-D-ribose 1-diphosphate (R01049, EC 2.7.6.1). Catalysed by ribose-phosphate pyrophosphokinase: prs (CDIF630_03828).
* 2-Dehydro-3-deoxy-D-gluconate => 2-Dehydro-3-deoxy-6-phospho-D-gluconate. ATP + 2-Dehydro-3-deoxy-D-gluconate <=> ADP + 2-Dehydro-3-deoxy-6-phospho-D-gluconate (R01541, EC 2.7.1.45). Catalysed by 2-dehydro-3-deoxygluconokinase: CDIF630_03964.
* D-Glyceraldehyde 3-phosphate => 3-Phospho-D-glycerate. D-Glyceraldehyde 3-phosphate + NADP+ + H2O <=> 3-Phospho-D-glycerate + NADPH + H+ (R01058, EC 1.2.1.9). Catalysed by glyceraldehyde-3-phosphate dehydrogenase (NADP+): gapN (CDIF630_00693).
* D-Fructose 6-phosphate <=> D-Fructose 1,6-bisphosphate. Diphosphate + D-Fructose 6-phosphate <=> Orthophosphate + D-Fructose 1,6-bisphosphate (R00764, EC 2.7.1.90). Catalysed by ATP-dependent phosphofructokinase / diphosphate-dependent phosphofructokinase: pfp.
* D-Fructose 1,6-bisphosphate => D-Fructose 6-phosphate. D-Fructose 1,6-bisphosphate + H2O <=> D-Fructose 6-phosphate + Orthophosphate (R00762, EC 3.1.3.11). Catalysed by fructose-1,6-bisphosphatase III: fbp (CDIF630_01340).
* alpha-D-Glucose 6-phosphate <=> beta-D-Fructose 6-phosphate (R02740, EC 5.3.1.9). Catalysed by glucose-6-phosphate isomerase: pgi.
* D-Ribose <=> D-Ribose 5-phosphate. ATP + D-Ribose <=> ADP + D-Ribose 5-phosphate (R01051, EC 2.7.1.15). Catalysed by ribokinase: rbsK (CDIF630_00424).
* alpha-D-Ribose 1-phosphate <=> D-Ribose 5-phosphate (R01057, EC 5.4.2.2, 5.4.2.7). Catalysed by phosphoglucomutase: pgcA1 (CDIF630_01746), pgcA2 (CDIF630_03043); phosphopentomutase: deoB (CDIF630_01372).
* 2-Deoxy-D-ribose 1-phosphate <=> 2-Deoxy-D-ribose 5-phosphate (R02749, EC 5.4.2.7). Catalysed by phosphopentomutase: deoB.
* 2-Deoxy-D-ribose 5-phosphate <=> D-Glyceraldehyde 3-phosphate. 2-Deoxy-D-ribose 5-phosphate <=> D-Glyceraldehyde 3-phosphate + Acetaldehyde (R01066, EC 4.1.2.4). Catalysed by deoxyribose-phosphate aldolase: deoC (CDIF630_01667).
* Deoxyribose <=> 2-Deoxy-D-ribose 5-phosphate. 2-Deoxy-D-ribose 5-phosphate + ADP <=> Deoxyribose + ATP (R02750, EC 2.7.1.15). Catalysed by ribokinase: rbsK.
* 2-Amino-2-deoxy-D-gluconate => D-Glucosaminate-6-phosphate. 2-Amino-2-deoxy-D-gluconate + Protein N(pi)-phospho-L-histidine <=> D-Glucosaminate-6-phosphate + Protein histidine (R10407, EC 2.7.1.203). Catalysed by D-glucosaminate PTS system EIIA component: CDIF630_00410; D-glucosaminate PTS system EIIB component: CDIF630_00411, CDIF630_00621; D-glucosaminate PTS system EIIC component: CDIF630_00412; D-glucosaminate PTS system EIID component: CDIF630_00413.

## Modules complete in this genome
* PRPP biosynthesis, ribose-5P => PRPP (M00005)
* Pentose phosphate pathway, non-oxidative phase, fructose-6P => ribose-5P (M00007)
